AGORA2 Bacteroides sp D2: Phenylalanine metabolism
Organism: Bacteroides sp D2
11 reactions and 16 genes.

- D-Erythrose 4-phosphate + H2O + Phosphoenolpyruvate → 2-Dehydro-3-deoxy-D-arabino-heptonate 7-phosphate + phosphate in the cytosol. 3-deoxy-D-arabino-heptulosonate 7-phosphate synthetase (EC 4.1.2.15), encoded by 556259.3.peg.1576.
- 2-Dehydro-3-deoxy-D-arabino-heptonate 7-phosphate → 3-Dehydroquinate + phosphate in the cytosol. 3-dehydroquinate synthase (EC 4.2.3.4), encoded by 556259.3.peg.1516.
- 3-Dehydroquinate → 3-Dehydroshikimate + H2O in the cytosol. 3-dehydroquinate dehydratase, irreversible (EC 4.2.1.10), encoded by 556259.3.peg.2223.
- 3-Dehydroshikimate + H+ + NADPH ⇌ NADP+ + Shikimate in the cytosol. shikimate dehydrogenase (EC 1.1.1.25), encoded by 556259.3.peg.1275.
- ATP + Shikimate → ADP + H+ + Shikimate 5-phosphate in the cytosol. shikimate kinase (EC 2.7.1.71), encoded by 556259.3.2875_1.peg.
- Phosphoenolpyruvate + Shikimate 5-phosphate ⇌ 5-O-(1-Carboxyvinyl)-3-phosphoshikimate + phosphate in the cytosol. 3-phosphoshikimate 1-carboxyvinyltransferase (EC 2.5.1.19), encoded by 556259.3.3941_6.peg.
- 5-O-(1-Carboxyvinyl)-3-phosphoshikimate → chorismate + phosphate in the cytosol. chorismate synthase (EC 4.2.3.5), encoded by 556259.3.3818_9.peg.
- chorismate → Prephenate in the cytosol. chorismate mutase (EC 5.4.99.5), encoded by 556259.3.1576.peg.
- L-Arogenate + Oxaloacetate ⇌ L-aspartate + Prephenate in the cytosol. L-arogenate:2-oxoglutarate aminotransferase (EC 2.6.1.57), encoded by 556259.3.146_21.peg or 556259.3.1575_16_21.peg or 556259.3.1575_16_21.peg or 556259.3.2559_21.peg or 556259.3.2904_20.peg or 556259.3.4094_21.peg or 556259.3.4127_21.peg or 556259.3.658_20.peg.
- H+ + Prephenate → CO2 + H2O + keto-phenylpyruvate in the cytosol. prephenate dehydratase (EC 4.2.1.51), encoded by 556259.3.1574_13.peg.
- 2-Oxoglutarate + L-phenylalanine ⇌ L-glutamate + keto-phenylpyruvate in the cytosol. Phenylalanine Transaminase (EC 2.6.1.1, 2.6.1.42, 2.6.1.5, 2.6.1.57, 2.6.1.58, 2.6.1.9), encoded by 556259.3.146_21.peg or 556259.3.1575_16_21.peg or 556259.3.1575_16_21.peg or 556259.3.2559_21.peg or 556259.3.2904_20.peg or 556259.3.4094_21.peg or 556259.3.4127_21.peg or 556259.3.658_20.peg.

Genes: 556259.3.1576.peg, 556259.3.3818_9.peg, 556259.3.peg.1576, 556259.3.peg.1516, 556259.3.peg.2223, 556259.3.146_21.peg, 556259.3.1575_16_21.peg, 556259.3.2559_21.peg, 556259.3.2904_20.peg, 556259.3.4094_21.peg, 556259.3.4127_21.peg, 556259.3.658_20.peg, 556259.3.1574_13.peg, 556259.3.3941_6.peg, 556259.3.peg.1275, 556259.3.2875_1.peg